Organism: Drymodes brunneopygia. Proteins placed by automatic annotation (unreviewed entries).

Sub-pathway: pyruvate from L-alanine
Step 1 of 1: alanine transaminase (EC 2.6.1.2). Genes: Gpt2 (DRYBRU_R03556, A0A7L3KAV6)
  L-alanine + 2-oxoglutarate = pyruvate + L-glutamate [RHEA:19453]

Pathway: L-alanine degradation via transaminase pathway (amino-acid degradation) in Drymodes brunneopygia.
